Organism: Anaerocolumna chitinilytica. Proteins placed by automatic annotation (unreviewed entries).

Member: glucose-6-phosphate isomerase (EC 5.3.1.9). Genes: pgi (bsdcttw_00650, A0A7I8DI37)
  alpha-D-glucose 6-phosphate = beta-D-fructose 6-phosphate [RHEA:11816]
Member: triose-phosphate isomerase (EC 5.3.1.1). Genes: tpiA (bsdcttw_35400, A0A7I8DQ28)
  D-glyceraldehyde 3-phosphate = dihydroxyacetone phosphate [RHEA:18585]
Member: L-serine ammonia-lyase (EC 4.3.1.17). Genes: bsdcttw_24630 (A0A7I8DM75)
  L-serine = pyruvate + NH4(+) [RHEA:19169]

Pathway: gluconeogenesis (carbohydrate biosynthesis) in Anaerocolumna chitinilytica.
